MapMan bin: Protein homeostasis > ubiquitin-proteasome system > 26S proteasome > regulation > regulatory protein (PTRE1)
Species: Brassica oleracea
Database: MapMan bin assignment (PLAZA 5.0)
Identifier: 19.2.5.3.1
Parent bin: Protein homeostasis > ubiquitin-proteasome system > 26S proteasome > regulation

Genes assigned to this bin (4):
- BolC5t30714H
- BolC6t37364H
- BolC6t39520H
- BolC8t50520H
